L-cysteine biosynthesis in Catharus ustulatus

Class: Amino-acid biosynthesis. Proteins placed by automatic annotation (unreviewed entries).

Sub-pathway: L-cysteine from L-homocysteine and L-serine
Step 1 of 2: cystathionine beta-synthase (EC 4.2.1.22). Genes: LOC116992382 (A0A8C3VAW0), ENSCUSG00005017354.1 (A0A8C3VHM1)
  L-homocysteine + L-serine = L,L-cystathionine + H2O [RHEA:10112]
Step 2 of 2: cystathionine gamma-lyase (EC 4.4.1.1); homocysteine desulfhydrase (EC 4.4.1.2). Genes: LOC117000178 (A0A8C3XYL3)
  L,L-cystathionine + H2O = 2-oxobutanoate + L-cysteine + NH4(+) [RHEA:14005]
  L-homocysteine + H2O = 2-oxobutanoate + hydrogen sulfide + NH4(+) + H(+) [RHEA:14501]
  L-homoserine = 2-oxobutanoate + NH4(+) [RHEA:24923]
  L-cysteine + H2O = hydrogen sulfide + pyruvate + NH4(+) + H(+) [RHEA:24931]
  L-selenocystathionine + H2O = L-selenocysteine + 2-oxobutanoate + NH4(+) [RHEA:31151]
Step 2 of 2: cystathionine gamma-lyase (EC 4.4.1.1); homocysteine desulfhydrase (EC 4.4.1.2). Genes: LOC117000178 (A0A8C3TQC4)
  L,L-cystathionine + H2O = 2-oxobutanoate + L-cysteine + NH4(+) [RHEA:14005]
  L-homocysteine + H2O = 2-oxobutanoate + hydrogen sulfide + NH4(+) + H(+) [RHEA:14501]
  L-cysteine + H2O = hydrogen sulfide + pyruvate + NH4(+) + H(+) [RHEA:24931]
  L-homoserine = 2-oxobutanoate + NH4(+) [RHEA:24923]
  L-selenocystathionine + H2O = L-selenocysteine + 2-oxobutanoate + NH4(+) [RHEA:31151]
Step 2 of 2: cystathionine gamma-lyase (EC 4.4.1.1); homocysteine desulfhydrase (EC 4.4.1.2). Genes: LOC117000178 (A0A8C3TLM7)
  L,L-cystathionine + H2O = 2-oxobutanoate + L-cysteine + NH4(+) [RHEA:14005]
  L-homoserine = 2-oxobutanoate + NH4(+) [RHEA:24923]
  L-homocysteine + H2O = 2-oxobutanoate + hydrogen sulfide + NH4(+) + H(+) [RHEA:14501]
  L-cysteine + H2O = hydrogen sulfide + pyruvate + NH4(+) + H(+) [RHEA:24931]
  L-selenocystathionine + H2O = L-selenocysteine + 2-oxobutanoate + NH4(+) [RHEA:31151]
Step 2 of 2: cystathionine gamma-lyase (EC 4.4.1.1); homocysteine desulfhydrase (EC 4.4.1.2). Genes: LOC117000178 (A0A8C3TRG5), LOC117000479 (A0A8C3TUB0)
  L,L-cystathionine + H2O = 2-oxobutanoate + L-cysteine + NH4(+) [RHEA:14005]
  L-homoserine = 2-oxobutanoate + NH4(+) [RHEA:24923]
  L-cysteine + H2O = hydrogen sulfide + pyruvate + NH4(+) + H(+) [RHEA:24931]
  L-homocysteine + H2O = 2-oxobutanoate + hydrogen sulfide + NH4(+) + H(+) [RHEA:14501]
  L-selenocystathionine + H2O = L-selenocysteine + 2-oxobutanoate + NH4(+) [RHEA:31151]
Step 2 of 2: cystathionine gamma-lyase (EC 4.4.1.1); homocysteine desulfhydrase (EC 4.4.1.2). Genes: LOC117000479 (A0A8C3TRA4)
  L,L-cystathionine + H2O = 2-oxobutanoate + L-cysteine + NH4(+) [RHEA:14005]
  L-cysteine + H2O = hydrogen sulfide + pyruvate + NH4(+) + H(+) [RHEA:24931]
  L-homocysteine + H2O = 2-oxobutanoate + hydrogen sulfide + NH4(+) + H(+) [RHEA:14501]
  L-homoserine = 2-oxobutanoate + NH4(+) [RHEA:24923]
  L-selenocystathionine + H2O = L-selenocysteine + 2-oxobutanoate + NH4(+) [RHEA:31151]

Not placed at a step:
Other members. Genes: LOC117000479 (A0A8C3TR94)
